# Vesicle trafficking > anterograde trafficking > protein cargo receptor activities > P24 GPI-anchor protein cargo receptor complex > component p24-delta

Organism: Beta vulgaris subsp. vulgaris
Source: MapMan bin assignment (MapMan store resource 534)

Genes assigned to this bin (5):
bv2_040260_zkee bv3_061770_touc bv4_080240_nqyw bv6_143800_rucm bv6_153370_uiqu

Identifier: 22.1.2.1.2
Parent bin: Vesicle trafficking > anterograde trafficking > protein cargo receptor activities > P24 GPI-anchor protein cargo receptor complex
